L-threonine biosynthesis in Mariprofundus aestuarium

Class: Amino-acid biosynthesis. Proteins placed by automatic annotation (unreviewed entries).

Sub-pathway: L-threonine from L-aspartate
Step 1 of 5: aspartate kinase (EC 2.7.2.4). Genes: Ga0123461_2090 (A0A2K8L898)
  L-aspartate + ATP = 4-phospho-L-aspartate + ADP [RHEA:23776]
Step 2 of 5: aspartate-semialdehyde dehydrogenase (EC 1.2.1.11). Genes: asd (Ga0123461_1019, A0A2K8KX14)
  L-aspartate 4-semialdehyde + phosphate + NADP(+) = 4-phospho-L-aspartate + NADPH + H(+) [RHEA:24284]
Step 4 of 5: homoserine kinase (EC 2.7.1.39). Genes: thrB (Ga0123461_2074, A0A2K8KZN1)
  L-homoserine + ATP = O-phospho-L-homoserine + ADP + H(+) [RHEA:13985]
Step 5 of 5: threonine synthase (EC 4.2.3.1). Genes: Ga0123461_0972 (A0A2K8KXF3)
  O-phospho-L-homoserine + H2O = L-threonine + phosphate [RHEA:10840]

Not placed at a step:
Other members. Genes: Ga0123461_0971 (A0A2K8L0Q2)
